dehydroscoulerine biosynthesis

Organism: Zea mays
Source: MaizeCyc Gramene table (computationally predicted pathway/genome database)

Identifier: PWY-6337
Synonyms: protoberberine alkaloid biosynthesis; benzophenanthridine alkaloid biosynthesis
Pathway class: Isoquinoline and Benzylisoquinoline Alkaloid Biosynthesis
Expected taxonomic range: Viridiplantae
Expected taxonomic range: Viridiplantae
References: PMID 19570558, 12602874, 11842172

Summary (from the reference record of this pathway):
Cytotoxic benzophenanthridine alkaloids are accumulated in certain species of Papaveraceae in response to pathogenic attack and, therefore, function as phytoalexins. Eschscholzia californica California poppy root cultures produce a variety of benzophenanthridine alkaloids, such as sanguinarine, chelirubine and macarpine, with potent biological activity [PMID 12602874]. The accumulation of benzophenanthridine alkaloids and the enzyme activity during diseased states emphasizes the integral role of the berberine bridge enzyme in the plant response to pathogens [PMID 1946465]. Several studies involving the introduction of sense and antisense construct of genes of benzophenanthridine alkaloid metabolism have helped in getting a clearer picture and thereby improve approaches to metabolic engineering of benzophenanthridine alkaloid pathways [PMID 11842172].

Reaction steps:
1. dioxygen + (S)-reticuline => H+ + hydrogen peroxide + (S)-scoulerine (EC 1.21.3.3; RETICULINE-OXIDASE-RXN)
   enzyme: Reticuline oxidase, encoded by GBWI-52363
2. (S)-scoulerine + 2 dioxygen + H+ => dehydroscoulerine + 2 hydrogen peroxide (EC 1.21.3.-; RXN-10888)
   enzyme: Reticuline oxidase, encoded by GBWI-52363

Genes (1): GBWI-52363
